Type V secretion system in Thauera MZ1T

Genome GCF_000021765.1 (Betaproteobacteria); 2 of 4 orthologous groups present.

- FhaC, Two-partner (type Vb) secretion system  protein, HlyB/FhaC/ShlB/HecB family (COG2831): TMZ1T_RS18255 (WP_187283065.1, 549 aa)
- TamB, Autotransporter translocation and assembly protein TamB (COG2911): TMZ1T_RS05045 (WP_012584802.1, 1426 aa)
Not found in this genome: Hia (COG5295), EstA (COG5571)
